Chromatin organisation > DNA methylation > RNA-directed DNA methylation (RdDM) pathway > stabilization factor (SGS3)
Fragaria vesca, MapMan bin assignment (PLAZA 5.0)

Identifier: 12.5.1.3
Parent bin: Chromatin organisation > DNA methylation > RNA-directed DNA methylation (RdDM) pathway

Genes assigned to this bin (2):
- FvH4_1g25920
- FvH4_5g23140
